UMP biosynthesis via salvage pathway in Caballeronia ptereochthonis

Class: Pyrimidine metabolism. Proteins placed by automatic annotation (unreviewed entries).

Sub-pathway: UMP from uracil
Step 1 of 1: uracil phosphoribosyltransferase (EC 2.4.2.9). Genes: upp (AWB83_05540, A0A158DJW8)
  UMP + diphosphate = 5-phospho-alpha-D-ribose 1-diphosphate + uracil [RHEA:13017]
